A KEGG organism pathway
Organism: Aminipila luticellarii (Prokaryotes > Bacteria > Clostridia > Aminipila)
Projected from a reference pathway through KEGG orthologs, so not all of it need apply to this organism.

## Reaction sequence 1
1. L-Serine => O-Acetyl-L-serine. L-Serine + Acetyl-CoA <=> O-Acetyl-L-serine + CoA (R00586, EC 2.3.1.30). Catalysed by serine O-acetyltransferase: EQM06_09120.
2. O-Acetyl-L-serine + Hydrogen sulfide => L-Cysteine. O-Acetyl-L-serine + Hydrogen sulfide <=> L-Cysteine + Acetate (R00897, EC 2.5.1.47). Catalysed by cysteine synthase: cysK (EQM06_05350), cysK (EQM06_08855).

## Further reactions
- 3'-Phosphoadenylyl sulfate => Adenylyl sulfate. 3'-Phosphoadenylyl sulfate + H2O <=> Adenylyl sulfate + Orthophosphate (R00508, EC 3.1.3.7). Catalysed by bifunctional oligoribonuclease and PAP phosphatase NrnA: EQM06_07665.
- L-Homoserine => O-Succinyl-L-homoserine. Succinyl-CoA + L-Homoserine <=> CoA + O-Succinyl-L-homoserine (R01777, EC 2.3.1.46). Catalysed by homoserine O-succinyltransferase/O-acetyltransferase: metA (EQM06_02390), metA (EQM06_11575).

The pathway described above: Sulfur metabolism - Aminipila luticellarii
KEGG pathway amij00920
Class: Metabolism > Energy metabolism

## Modules complete in this genome
- Cysteine biosynthesis, serine => cysteine (M00021)
